# Novobiocin biosynthesis - Shewanella pealeana
KEGG pathway spl00401
Organism: Shewanella pealeana (Prokaryotes > Bacteria > other Gammaproteobacteria > Shewanella)
Genes are placed on KEGG's reference pathway by orthology. The organism may not use every step.
Class: Metabolism > Biosynthesis of other secondary metabolites

Reactions
L-Tyrosine <=> 3-(4-Hydroxyphenyl)pyruvate. L-Tyrosine + 2-Oxoglutarate <=> 3-(4-Hydroxyphenyl)pyruvate + L-Glutamate (R00734, EC 2.6.1.1, 2.6.1.57, 2.6.1.9). Catalysed by aspartate aminotransferase: Spea_2070; histidinol-phosphate aminotransferase: Spea_3654, Spea_2458; aromatic-amino-acid transaminase: Spea_2228.
Prephenate => 3-(4-Hydroxyphenyl)pyruvate. Prephenate + NAD+ <=> 3-(4-Hydroxyphenyl)pyruvate + CO2 + NADH + H+ (R01728, EC 1.3.1.12). Catalysed by chorismate mutase / prephenate dehydrogenase: Spea_1054.
